Tetrahydrofolate interconversion in Halonotius terrestris

Class: One-carbon metabolism. Proteins placed by automatic annotation (unreviewed entries).

Member: glycine hydroxymethyltransferase (EC 2.1.2.1). Genes: glyA (EGH24_06220, A0A8J8PA39)
  (6R)-5,10-methylene-5,6,7,8-tetrahydrofolate + glycine + H2O = (6S)-5,6,7,8-tetrahydrofolate + L-serine [RHEA:15481]
Member: methenyltetrahydrofolate cyclohydrolase (EC 3.5.4.9); methylenetetrahydrofolate dehydrogenase (NADP(+)) (EC 1.5.1.5). Genes: folD (EGH24_06235, A0A8J8TCB3)
  (6R)-5,10-methenyltetrahydrofolate + H2O = (6R)-10-formyltetrahydrofolate + H(+) [RHEA:23700]
  (6R)-5,10-methylene-5,6,7,8-tetrahydrofolate + NADP(+) = (6R)-5,10-methenyltetrahydrofolate + NADPH [RHEA:22812]
